One subsystem of Path2Models BMID000000140588, a genome-scale metabolic model of Frankia sp. (strain EAN1pec): 1 reaction and 1 gene.
The model assigns no subsystems; reactions are grouped by the KEGG pathway of their KEGG reaction, so a group may be only a fragment of its pathway. Arrows are two-way because the pipeline did not curate directions.

1. R07981, EC 1.7.3.3
   2 H2O + 1,3,7-trimethyluric acid + dioxygen <-> CO(2) + hydrogen peroxide + 3,6,8-Trimethylallantoin  (intracellular)
   Genes: Franean1_2243
   KEGG R07981

Subsystem: Caffeine metabolism